External stimuli response > symbiont > symbiosis signalling pathway > NSP1-NSP2 nodulation initiation complex
Trochodendron aralioides, MapMan bin assignment (PLAZA 5.0)

Identifier: 26.10.1.6
Parent bin: External stimuli response > symbiont > symbiosis signalling pathway
Child terms with annotated genes: External stimuli response > symbiont > symbiosis signalling pathway > NSP1-NSP2 nodulation initiation complex > component NSP1 (2); External stimuli response > symbiont > symbiosis signalling pathway > NSP1-NSP2 nodulation initiation complex > component NSP2 (3)

External stimuli response > symbiont > symbiosis signalling pathway > NSP1-NSP2 nodulation initiation complex > component NSP1 (2):
TAR636G1739, TAR636G2728

External stimuli response > symbiont > symbiosis signalling pathway > NSP1-NSP2 nodulation initiation complex > component NSP2 (3):
- TAR625G1273
- TAR376G0211
- TAR628G1161
